DUMP biosynthesis in Adonisia turfae CCMR0081

Class: Pyrimidine metabolism. Proteins placed by automatic annotation (unreviewed entries).

Sub-pathway: dUMP from dCTP (dUTP route)
Step 2 of 2: dUTP diphosphatase (EC 3.6.1.23). Genes: dut (DXZ20_31225, A0A6M0RUY0)
  dUTP + H2O = dUMP + diphosphate + H(+) [RHEA:10248]
